Organism: Rosa chinensis
Source: RchinensisCyc enzyme list, placed on PMN pathways by enzyme name (computationally predicted pathway/genome database)

Steps:
1. prenyl diphosphate <=> 3-methylbut-3-en-1-yl diphosphate (EC 5.3.3.2)
   enzyme: isopentenyl-diphosphate Delta-isomerase, encoded by RcHm_v2.0_Chr3g0447851, RcHm_v2.0_Chr2g0132121
2. prenyl diphosphate + 3-methylbut-3-en-1-yl diphosphate => geranyl diphosphate + diphosphate (EC 2.5.1.1)
   enzyme: geranyl diphosphate synthase, encoded by RcHm_v2.0_Chr5g0000321, RcHm_v2.0_Chr5g0013331, RcHm_v2.0_Chr5g0014811, RcHm_v2.0_Chr5g0014891
3. geranyl diphosphate + 3-methylbut-3-en-1-yl diphosphate => (2E,6E)-farnesyl diphosphate + diphosphate (EC 2.5.1.10)
   enzyme: farnesyl diphosphate synthase, encoded by RcHm_v2.0_Chr5g0000321, RcHm_v2.0_Chr5g0013331, RcHm_v2.0_Chr5g0075621
   follows step 1
4. (2E,6E)-farnesyl diphosphate + 3-methylbut-3-en-1-yl diphosphate => geranylgeranyl diphosphate + diphosphate (EC 2.5.1.29)
   enzyme: geranylgeranyl diphosphate synthase, encoded by RcHm_v2.0_Chr5g0045111, RcHm_v2.0_Chr5g0045401, RcHm_v2.0_Chr2g0173741, RcHm_v2.0_Chr1g0382941, RcHm_v2.0_Chr5g0013331, RcHm_v2.0_Chr5g0069311, RcHm_v2.0_Chr5g0023661, RcHm_v2.0_Chr3g0466051, RcHm_v2.0_Chr5g0028851, RcHm_v2.0_Chr7g0227191, RcHm_v2.0_Chr1g0353891, RcHm_v2.0_Chr3g0493061, RcHm_v2.0_Chr2g0102671, RcHm_v2.0_Chr6g0279181
5. 2 acetyl-CoA <=> acetoacetyl-CoA + coenzyme A (EC 2.3.1.16, 2.3.1.9)
   enzyme: acetyl-CoA acetyltransferase, encoded by RcHm_v2.0_Chr5g0000431, RcHm_v2.0_Chr2g0155821
6. acetoacetyl-CoA + H2O + acetyl-CoA => H+ + coenzyme A + (S)-3-hydroxy-3-methylglutaryl-CoA (EC 2.3.3.10)
   enzyme: hydroxymethyl glutaryl-CoA synthase, encoded by RcHm_v2.0_Chr7g0199551
7. 2 H+ + 2 NADPH + (S)-3-hydroxy-3-methylglutaryl-CoA <=> 2 NADP+ + coenzyme A + (R)-mevalonate (EC 1.1.1.34)
   enzyme: hydroxymethylglutaryl-CoA reductase, encoded by RcHm_v2.0_Chr7g0216871, RcHm_v2.0_Chr2g0096771, RcHm_v2.0_Chr4g0393421, RcHm_v2.0_Chr1g0370091, RcHm_v2.0_Chr6g0281271, RcHm_v2.0_Chr6g0281291, RcHm_v2.0_Chr6g0281321, RcHm_v2.0_Chr6g0281411, RcHm_v2.0_Chr6g0281421, RcHm_v2.0_Chr6g0281471, RcHm_v2.0_Chr6g0281491, RcHm_v2.0_Chr6g0281521
8. (R)-mevalonate + ATP <=> H+ + (R)-5-phosphomevalonate + ADP (EC 2.7.1.36)
   enzyme: mevalonate kinase, encoded by RcHm_v2.0_Chr3g0454471, RcHm_v2.0_Chr3g0454481, RcHm_v2.0_Chr3g0454501, RcHm_v2.0_Chr7g0220931, RcHm_v2.0_Chr7g0220941
9. (R)-5-phosphomevalonate + ATP <=> (R)-mevalonate diphosphate + ADP (EC 2.7.4.2)
   enzyme: phosphomevalonate kinase, encoded by RcHm_v2.0_Chr7g0212251
10. (R)-mevalonate diphosphate + ATP => phosphate + CO2 + 3-methylbut-3-en-1-yl diphosphate + ADP (EC 4.1.1.33)
   enzyme: diphosphomevalonate decarboxylase, encoded by RcHm_v2.0_Chr7g0238251, RcHm_v2.0_Chr1g0332421

Genes (43): RcHm_v2.0_Chr3g0447851, RcHm_v2.0_Chr2g0132121, RcHm_v2.0_Chr5g0000321, RcHm_v2.0_Chr5g0013331, RcHm_v2.0_Chr5g0014811, RcHm_v2.0_Chr5g0014891, RcHm_v2.0_Chr5g0075621, RcHm_v2.0_Chr5g0045111, RcHm_v2.0_Chr5g0045401, RcHm_v2.0_Chr2g0173741, RcHm_v2.0_Chr1g0382941, RcHm_v2.0_Chr5g0069311, RcHm_v2.0_Chr5g0023661, RcHm_v2.0_Chr3g0466051, RcHm_v2.0_Chr5g0028851, RcHm_v2.0_Chr7g0227191, RcHm_v2.0_Chr1g0353891, RcHm_v2.0_Chr3g0493061, RcHm_v2.0_Chr2g0102671, RcHm_v2.0_Chr6g0279181, RcHm_v2.0_Chr5g0000431, RcHm_v2.0_Chr2g0155821, RcHm_v2.0_Chr7g0199551, RcHm_v2.0_Chr7g0216871, RcHm_v2.0_Chr2g0096771, RcHm_v2.0_Chr4g0393421, RcHm_v2.0_Chr1g0370091, RcHm_v2.0_Chr6g0281271, RcHm_v2.0_Chr6g0281291, RcHm_v2.0_Chr6g0281321, RcHm_v2.0_Chr6g0281411, RcHm_v2.0_Chr6g0281421, RcHm_v2.0_Chr6g0281471, RcHm_v2.0_Chr6g0281491, RcHm_v2.0_Chr6g0281521, RcHm_v2.0_Chr3g0454471, RcHm_v2.0_Chr3g0454481, RcHm_v2.0_Chr3g0454501, RcHm_v2.0_Chr7g0220931, RcHm_v2.0_Chr7g0220941, RcHm_v2.0_Chr7g0212251, RcHm_v2.0_Chr7g0238251, RcHm_v2.0_Chr1g0332421

Pathway name: superpathway of geranylgeranyldiphosphate biosynthesis I (via mevalonate)

Identifier: PWY-5910
Synonyms: GGPP biosynthesis
Pathway class: Diterpenoid Biosynthesis; Geranylgeranyl Diphosphate Biosynthesis
Sub-pathways: geranylgeranyl diphosphate biosynthesis; trans, trans-farnesyl diphosphate biosynthesis; mevalonate pathway I
Linked pathways: geranylgeranyl diphosphate -> geranylgeranyl diphosphate + a protein that ends with a CaaL sequence => a geranylgeranylated protein that ends with a CaaL sequence + diphosphate -> geranylgeranyl diphosphate + a protein that ends with a CaaL sequence => a geranylgeranylated protein that ends with a CaaL sequence + diphosphate
Evidence in the reference record: computational

Summary (from the reference record of this pathway):
Geranylgeranyl diphosphate (also known as geranylgeranyl pyrophosphate, or GGPP) is a crucial compound involved in the biosynthesis of a number of classes of metabolites and geranylgeranyl diphosphate is also used in posttranslational modifications of proteins (geranylgeranylation) which is important for membrane adhesion as well as the function of some proteins [PMID 11500541, 16183844]. In Arabidopsis, GGPP can be made in the cytosol, via mevalonate (depicted in this pathway), or in the plastid, via MEP, (shown in superpathway of geranylgeranyl diphosphate biosynthesis II (via MEP)). The GGPP made in these different locations has different fates. In plants, cytosolic GGPP is mainly used in the geranylgeranylation of proteins [PMID 12427975]. The GGPP synthesized in the plastids is an intermediate in the biosynthesis of essentail compounds such as chlorophylls, carotenoids, tocopherols, plastoquinones, and gibberellins [PMID 12427975], as well as a variety of secondary metabolites. GGPP may be synthesized from (2E,6E)-farnesyl diphosphate either by dedicated enzymes, such as the farnesyltranstransferase of Saccharomyces cerevisiae S288C, or by the action of polyprenyl transferases such as the solanesyl diphosphate synthase from Rhodobacter capsulatus or octaprenyl diphosphate synthase from Escherichia coli K12. It should be noted that the building blocks for (2E,6E)-farnesyl diphosphate are synthesized in different organisms by different pathways. While most eukaryotes and some bacteria use the mevalonate pathway I, most bacteria, as well as green algae utilize the methylerythritol phosphate pathway I (as described in the two superpathways superpathway of geranylgeranyldiphosphate biosynthesis I (via mevalonate) and superpathway of geranylgeranyl diphosphate biosynthesis II (via MEP)).
